Cell cycle organisation > DNA replication > telomere replication
Secale cereale, MapMan bin assignment (PLAZA 5.0)

Identifier: 13.2.5
Parent bin: Cell cycle organisation > DNA replication
Child terms with annotated genes: Cell cycle organisation > DNA replication > telomere replication > telomerase ribonucleoprotein complex (3); Cell cycle organisation > DNA replication > telomere replication > telomere integrity maintenance complex (4); Cell cycle organisation > DNA replication > telomere replication > telomeric dsDNA-binding protein (18)

Cell cycle organisation > DNA replication > telomere replication > telomerase ribonucleoprotein complex (3):
GWHGASIY009247, GWHGASIY026530, GWHGASIY038511

Cell cycle organisation > DNA replication > telomere replication > telomere integrity maintenance complex (4):
GWHGASIY005535, GWHGASIY026021, GWHGASIY034751, GWHGASIY034757

Cell cycle organisation > DNA replication > telomere replication > telomeric dsDNA-binding protein (18):
GWHGASIY017142, GWHGASIY021393, GWHGASIY038415, GWHGASIY038416, GWHGASIY040343, GWHGASIY038549, GWHGASIY006040, GWHGASIY003192, GWHGASIY034093, GWHGASIY002752, GWHGASIY016954, GWHGASIY038545, GWHGASIY034132, GWHGASIY035457, GWHGASIY005894, GWHGASIY043046, GWHGASIY005917, GWHGASIY036024
